A KEGG organism pathway
Organism: Xylanimonas cellulosilytica (Prokaryotes > Bacteria > Actinomycetota > Xylanimonas)
Genes are placed on KEGG's reference pathway by orthology. The organism may not use every step.

Genes:
  Xcel_3037: endonuclease III [K10773; EC 3.2.2.-, 4.2.99.18]
  Xcel_2944: uracil-DNA glycosylase [K03648; EC 3.2.2.27]
  Xcel_0394: HhH-GPD family protein [K03575; EC 3.2.2.31]
  Xcel_1335: DNA-3-methyladenine glycosylase [K03652; EC 3.2.2.21]
  Xcel_1205: DNA-formamidopyrimidine glycosylase [K10563; EC 3.2.2.23, 4.2.99.18]
  Xcel_2272: formamidopyrimidine-DNA glycosylase [K10563; EC 3.2.2.23, 4.2.99.18]
  Xcel_1106: DNA glycosylase/AP lyase, H2TH DNA-binding protein [K05522; EC 3.2.2.-, 4.2.99.18]
  Xcel_1239: DNA glycosylase/AP lyase, H2TH DNA-binding protein [K05522; EC 3.2.2.-, 4.2.99.18]
  Xcel_3180: transcriptional regulator, AraC family [K13529; EC 3.2.2.21]
  Xcel_0055: DNA-3-methyladenine glycosylase I [K01246; EC 3.2.2.20]
  Xcel_1651: Uracil-DNA glycosylase superfamily [K21929; EC 3.2.2.27]
  Xcel_0757: exodeoxyribonuclease III Xth [K01142; EC 3.1.11.2]
  Xcel_3155: exodeoxyribonuclease III Xth [K01142; EC 3.1.11.2]
  Xcel_3293: Xylose isomerase domain protein TIM barrel [K01151; EC 3.1.21.2]
  Xcel_1509: DNA polymerase I [K02335; EC 2.7.7.7]
  Xcel_2404: DNA ligase, NAD-dependent [K01972; EC 6.5.1.2]

The pathway described above: Base excision repair - Xylanimonas cellulosilytica
KEGG pathway xce03410
Class: Genetic Information Processing > Replication and repair

Base excision repair (BER) is the predominant DNA damage repair pathway for the processing of small base lesions, derived from oxidation and alkylation damages. BER is normally defined as DNA repair initiated by lesion-specific DNA glycosylases and completed by either of the two sub-pathways: short-patch BER where only one nucleotide is replaced and long-patch BER where 2-13 nucleotides are replaced. Each sub-pathway of BER relies on the formation of protein complexes that assemble at the site of the DNA lesion and facilitate repair in a coordinated fashion. This process of complex formation appears to provide an increase in specificity and efficiency to the BER pathway, thereby facilitating the maintenance of genome integrity by preventing the accumulation of highly toxic repair intermediates.
